MapMan bin: Solute transport > carrier-mediated transport > DMT superfamily > NST-TPT group > phosphometabolite transporter (TPT/PPT/GPT/XPT)
Species: Eragrostis curvula
Database: MapMan bin assignment (PLAZA 5.0)
Identifier: 24.2.1.1.1
Parent bin: Solute transport > carrier-mediated transport > DMT superfamily > NST-TPT group

Genes assigned to this bin (14):
EJB05_33298, EJB05_32810, EJB05_14965, EJB05_35137, EJB05_49731, EJB05_34681, EJB05_42480, EJB05_33354, EJB05_31268, EJB05_12206, EJB05_31269, EJB05_12205, EJB05_50564, EJB05_12207
